FMN biosynthesis in Bradyrhizobium oligotrophicum S58

Class: Cofactor biosynthesis. Proteins placed by automatic annotation (unreviewed entries).

Sub-pathway: FMN from riboflavin (ATP route)
Step 1 of 1: riboflavin kinase (EC 2.7.1.26); FAD synthase (EC 2.7.7.2). Genes: S58_62500 (M4ZEQ4)
  riboflavin + ATP = FMN + ADP + H(+) [RHEA:14357]
  FMN + ATP + H(+) = FAD + diphosphate [RHEA:17237]
